# Arginine biosynthesis - Mycolicibacterium phlei
KEGG pathway mphl00220
Organism: Mycolicibacterium phlei (Prokaryotes > Bacteria > Actinomycetota > Mycolicibacterium)
Derived from the reference map by orthology, which does not show that the pathway is active here.
Only part of this genome's gene assignments is listed here.
Class: Metabolism > Amino acid metabolism

Ornithine-ammonia cycle (module M00978, complete in this genome):
1) Ammonia => L-Glutamine. ATP + L-Glutamate + Ammonia <=> ADP + Orthophosphate + L-Glutamine (R00253, EC 6.3.1.2). Catalysed by glutamine synthetase: glnT_1 (MPHLCCUG_00335), glnA_1 (MPHLCCUG_01103), glnA_2 (MPHLCCUG_02220), glnA_3 (MPHLCCUG_02419), puuA (MPHLCCUG_02429), glnA_4 (MPHLCCUG_03353), glnA_5 (MPHLCCUG_03359).
2) L-Glutamine => Carbamoyl phosphate. 2 ATP + L-Glutamine + HCO3- + H2O <=> 2 ADP + Orthophosphate + L-Glutamate + Carbamoyl phosphate (R00575, EC 6.3.5.5). Catalysed by carbamoyl-phosphate synthase large subunit: carB (MPHLCCUG_02939); carbamoyl-phosphate synthase small subunit: carA (MPHLCCUG_02940).
3) Carbamoyl phosphate => L-Citrulline. Carbamoyl phosphate + L-Ornithine <=> Orthophosphate + L-Citrulline (R01398, EC 2.1.3.3). Catalysed by ornithine carbamoyltransferase: argF (MPHLCCUG_02244).
4) L-Citrulline => N-(L-Arginino)succinate. ATP + L-Citrulline + L-Aspartate <=> AMP + Diphosphate + N-(L-Arginino)succinate (R01954, EC 6.3.4.5). Catalysed by argininosuccinate synthase: argG (MPHLCCUG_02246).
5) N-(L-Arginino)succinate => L-Arginine. N-(L-Arginino)succinate <=> Fumarate + L-Arginine (R01086, EC 4.3.2.1). Catalysed by argininosuccinate lyase: argH (MPHLCCUG_02247).
6) L-Arginine => CO2 + Ammonia. L-Arginine + 2 H2O <=> L-Ornithine + CO2 + 2 Ammonia (R13308, EC 3.5.3.27). Catalysed by arginine dihydrolase: MPHLCCUG_01284.

Ornithine biosynthesis, glutamate => ornithine (module M00028, complete in this genome):
1) L-Glutamate => N-Acetyl-L-glutamate. Acetyl-CoA + L-Glutamate <=> CoA + N-Acetyl-L-glutamate (R00259, EC 2.3.1.1). Catalysed by amino-acid N-acetyltransferase: argA (MPHLCCUG_03156); glutamate N-acetyltransferase / amino-acid N-acetyltransferase: argJ (MPHLCCUG_02241).
2) N-Acetyl-L-glutamate => N-Acetyl-L-glutamate 5-phosphate. ATP + N-Acetyl-L-glutamate <=> ADP + N-Acetyl-L-glutamate 5-phosphate (R02649, EC 2.7.2.8). Catalysed by acetylglutamate kinase: argB (MPHLCCUG_02242).
3) N-Acetyl-L-glutamate 5-phosphate => N-Acetyl-L-glutamate 5-semialdehyde. N-Acetyl-L-glutamate 5-semialdehyde + Orthophosphate + NADP+ <=> N-Acetyl-L-glutamate 5-phosphate + NADPH + H+ (R03443, EC 1.2.1.38). Catalysed by N-acetyl-gamma-glutamyl-phosphate reductase: argC (MPHLCCUG_02240).
4) N-Acetyl-L-glutamate 5-semialdehyde => N-Acetylornithine. N-Acetylornithine + 2-Oxoglutarate <=> N-Acetyl-L-glutamate 5-semialdehyde + L-Glutamate (R02283, EC 2.6.1.11). Catalysed by acetylornithine/N-succinyldiaminopimelate aminotransferase: argD (MPHLCCUG_02243).
5) N-Acetylornithine <=> L-Ornithine. N-Acetylornithine + L-Glutamate <=> L-Ornithine + N-Acetyl-L-glutamate (R02282, EC 2.3.1.35). Catalysed by glutamate N-acetyltransferase / amino-acid N-acetyltransferase: argJ.

Further reactions:
L-Glutamate <=> Ammonia. L-Glutamate + NAD+ + H2O <=> 2-Oxoglutarate + Ammonia + NADH + H+ (R00243, EC 1.4.1.2). Catalysed by glutamate dehydrogenase: gdh (MPHLCCUG_03643).
L-Glutamate <=> Ammonia. L-Glutamate + NADP+ + H2O <=> 2-Oxoglutarate + Ammonia + NADPH + H+ (R00248, EC 1.4.1.4). Catalysed by glutamate dehydrogenase (NADP+): gdhA (MPHLCCUG_04382).
L-Arginine <=> L-Citrulline. L-Arginine + H2O <=> L-Citrulline + Ammonia (R00552, EC 3.5.3.6). Catalysed by arginine deiminase: arcA_1 (MPHLCCUG_00997), arcA_2 (MPHLCCUG_01279).
L-Glutamine => Ammonia. L-Glutamine + H2O <=> L-Glutamate + Ammonia (R00256, EC 3.5.1.2, 6.3.5.5). Catalysed by glutaminase: glsA (MPHLCCUG_05111); carbamoyl-phosphate synthase large subunit: carB; carbamoyl-phosphate synthase small subunit: carA; phosphoribosylformylglycinamidine synthase subunit PurQ / glutaminase: purQ (MPHLCCUG_00685).
Urea => Ammonia + HCO3-. Urea + 2 H2O <=> HCO3- + 2 Ammonia (R13420, EC 3.5.1.5). Catalysed by urease subunit alpha: ureC_1 (MPHLCCUG_00767), ureC_2 (MPHLCCUG_02374); urease subunit beta: ureB (MPHLCCUG_02373); urease subunit gamma: ureA_2 (MPHLCCUG_02372); urease subunit gamma/beta: ureA_1 (MPHLCCUG_00768).
2-Oxoglutarate => L-Glutamate. L-Alanine + 2-Oxoglutarate <=> Pyruvate + L-Glutamate (R00258, EC 2.6.1.2). Catalysed by alanine-synthesizing transaminase: alaA (MPHLCCUG_04717).

Modules complete in this genome:
Ornithine biosynthesis, glutamate => ornithine (M00028)
Arginine biosynthesis, ornithine => arginine (M00844)
Ornithine-ammonia cycle (M00978)
